MapMan bin: RNA biosynthesis > RNA polymerase II-dependent transcription > transcription co-activation > TAF module shared with SAGA/TFIId complexes > component TAF5
Species: Micromonas commoda
Database: MapMan bin assignment (PLAZA 5.0)
Identifier: 15.3.4.1.1
Parent bin: RNA biosynthesis > RNA polymerase II-dependent transcription > transcription co-activation > TAF module shared with SAGA/TFIId complexes

Genes assigned to this bin (2):
- MCO11G293
- MCO11G306
